S-adenosylmethioninamine biosynthesis in Alkalihalobacillus alcalophilus ATCC 27647 = CGMCC 1.3604

Class: Amine and polyamine biosynthesis. Proteins placed by automatic annotation (unreviewed entries).

Sub-pathway: S-adenosylmethioninamine from S-adenosyl-L-methionine
Step 1 of 1: adenosylmethionine decarboxylase (EC 4.1.1.50). Genes: speH (BALCAV_0207935, A0A094WLX1)
  S-adenosyl-L-methionine + H(+) = S-adenosyl 3-(methylsulfanyl)propylamine + CO2 [RHEA:15981]
